Organism: Cognatishimia activa. Proteins placed by automatic annotation (unreviewed entries).

Sub-pathway: XMP from xanthine
Step 1 of 1: xanthine phosphoribosyltransferase (EC 2.4.2.22); hypoxanthine phosphoribosyltransferase (EC 2.4.2.8). Genes: gpt (TA5114_02863, A0A0P1J279)
  XMP + diphosphate = xanthine + 5-phospho-alpha-D-ribose 1-diphosphate [RHEA:10800]
  IMP + diphosphate = hypoxanthine + 5-phospho-alpha-D-ribose 1-diphosphate [RHEA:17973]
  GMP + diphosphate = guanine + 5-phospho-alpha-D-ribose 1-diphosphate [RHEA:25424]

Pathway: XMP biosynthesis via salvage pathway (purine metabolism) in Cognatishimia activa.
